Pathway: beta-Alanine metabolism - Paraburkholderia phymatum
KEGG pathway bph00410
Organism: Paraburkholderia phymatum (Prokaryotes > Bacteria > Betaproteobacteria > Paraburkholderia)
Genes are placed on KEGG's reference pathway by orthology. The organism may not use every step.
Class: Metabolism > Metabolism of other amino acids

Pyrimidine degradation, uracil => beta-alanine, thymine => 3-aminoisobutanoate (module M00046, complete in this genome)
1) Uracil <=> 5,6-Dihydrouracil. 5,6-Dihydrouracil + NAD+ <=> Uracil + NADH + H+ (R00977, EC 1.3.1.1). Catalysed by dihydropyrimidine dehydrogenase (NAD+) subunit PreT: Bphy_1535; dihydropyrimidine dehydrogenase (NAD+) subunit PreA: Bphy_1534.
2) 5,6-Dihydrouracil <=> 3-Ureidopropionate. 5,6-Dihydrouracil + H2O <=> 3-Ureidopropionate (R02269, EC 3.5.2.2). Catalysed by dihydropyrimidinase: Bphy_1532, Bphy_4992.
3) 3-Ureidopropionate <=> beta-Alanine. 3-Ureidopropionate + H2O <=> beta-Alanine + CO2 + Ammonia (R00905, EC 3.5.1.6). Catalysed by beta-ureidopropionase / N-carbamoyl-L-amino-acid hydrolase: Bphy_1536, Bphy_4610, Bphy_6086.
4) New starting compound: Thymine => (R)-5,6-Dihydrothymine. (R)-5,6-Dihydrothymine + NAD+ <=> Thymine + NADH + H+ (R11026, EC 1.3.1.1). Catalysed by dihydropyrimidine dehydrogenase (NAD+) subunit PreT: Bphy_1535; dihydropyrimidine dehydrogenase (NAD+) subunit PreA: Bphy_1534.
5) (R)-5,6-Dihydrothymine => (R)-3-Ureidoisobutyrate. (R)-5,6-Dihydrothymine + H2O <=> (R)-3-Ureidoisobutyrate (R03055, EC 3.5.2.2). Catalysed by dihydropyrimidinase: Bphy_1532, Bphy_4992.
6) (R)-3-Ureidoisobutyrate => (R)-3-Amino-2-methylpropanoate. (R)-3-Ureidoisobutyrate + H2O <=> (R)-3-Amino-2-methylpropanoate + CO2 + Ammonia (R04666, EC 3.5.1.6). Catalysed by beta-ureidopropionase / N-carbamoyl-L-amino-acid hydrolase: Bphy_1536, Bphy_4610, Bphy_6086.

Further reactions
Propanoyl-CoA <=> Propenoyl-CoA. Electron-transferring flavoprotein + Propanoyl-CoA <=> Reduced electron-transferring flavoprotein + Propenoyl-CoA (R04432, EC 1.3.8.1). Catalysed by butyryl-CoA dehydrogenase: Bphy_0176.
Propenoyl-CoA <=> 3-Hydroxypropionyl-CoA. 3-Hydroxypropionyl-CoA <=> Propenoyl-CoA + H2O (R03045, EC 4.2.1.17). Catalysed by enoyl-CoA hydratase: Bphy_2688.
3-Oxopropanoate => Acetyl-CoA. 3-Oxopropanoate + CoA + NAD+ <=> Acetyl-CoA + CO2 + NADH + H+ (R00705, EC 1.2.1.18, 1.2.1.27). Catalysed by malonate-semialdehyde dehydrogenase (acetylating) / methylmalonate-semialdehyde dehydrogenase: Bphy_4929, Bphy_5128, Bphy_5681.
3-Oxopropanoate => Acetyl-CoA. 3-Oxopropanoate + CoA + NADP+ <=> Acetyl-CoA + CO2 + NADPH + H+ (R00706, EC 1.2.1.18). Catalysed by malonate-semialdehyde dehydrogenase (acetylating) / methylmalonate-semialdehyde dehydrogenase: Bphy_4929, Bphy_5128, Bphy_5681.
3-Oxopropanoate <=> beta-Alanine. L-Alanine + 3-Oxopropanoate <=> Pyruvate + beta-Alanine (R00907, EC 2.6.1.18). Catalysed by beta-alanine--pyruvate transaminase: Bphy_4468.
beta-Alanine <=> 3-Oxopropanoate. beta-Alanine + 2-Oxoglutarate <=> 3-Oxopropanoate + L-Glutamate (R00908, EC 2.6.1.19). Catalysed by 4-aminobutyrate aminotransferase: Bphy_4618, Bphy_4851.
beta-Alanine => Pantothenate. ATP + (R)-Pantoate + beta-Alanine <=> AMP + Diphosphate + Pantothenate (R02473, EC 6.3.2.1). Catalysed by pantoate--beta-alanine ligase: Bphy_2197.
L-Aspartate => beta-Alanine. L-Aspartate <=> beta-Alanine + CO2 (R00489, EC 4.1.1.11). Catalysed by aspartate 1-decarboxylase: Bphy_2198.
3-Aminopropanal => beta-Alanine. 3-Aminopropanal + NAD+ + H2O <=> beta-Alanine + NADH + H+ (R00904, EC 1.2.1.3). Catalysed by aldehyde dehydrogenase (NAD+): Bphy_1284, Bphy_2174, Bphy_3198, Bphy_3706, Bphy_4653, Bphy_4700, Bphy_4836, Bphy_4949, Bphy_5622, Bphy_5796, Bphy_6577, Bphy_6594, Bphy_6840, Bphy_6842, Bphy_7406.
4-Aminobutyraldehyde => 4-Aminobutanoate. 4-Aminobutyraldehyde + NAD+ + H2O <=> 4-Aminobutanoate + NADH + H+ (R02549, EC 1.2.1.3). Catalysed by aldehyde dehydrogenase (NAD+): Bphy_1284, Bphy_2174, Bphy_3198, Bphy_3706, Bphy_4653, Bphy_4700, Bphy_4836, Bphy_4949, Bphy_5622, Bphy_5796, Bphy_6577, Bphy_6594, Bphy_6840, Bphy_6842, Bphy_7406.

Compounds on the reference map, across all species
Acetyl-CoA; L-Aspartate; Malonyl-CoA; beta-Alanine; Propanoyl-CoA; Uracil; L-Histidine; 3-Oxopropanoate; Spermidine; 4-Aminobutanoate; Malonate; Carnosine; 5,6-Dihydrouracil; 4-Aminobutyraldehyde; Spermine; Propynoate; Pantothenate; Propenoyl-CoA; 1,3-Diaminopropane; 3-Hydroxypropanoate; N-Acetyl-beta-alanine; beta-Alanyl-N(pi)-methyl-L-histidine; beta-Alanyl-CoA; 3-Ureidopropionate; D-4'-Phosphopantothenate; Quinolinate; beta-Alanyl-L-arginine; beta-Alanyl-L-lysine; 3-Aminopropanal; 3-Hydroxypropionyl-CoA; beta-Nitropropanoate; 3-Aminopropiononitrile

Modules complete in this genome
Pyrimidine degradation, uracil => beta-alanine, thymine => 3-aminoisobutanoate (M00046)

Related pathways
Fatty acid biosynthesis; Pyrimidine metabolism; Alanine, aspartate and glutamate metabolism; Arginine and proline metabolism; Cyanoamino acid metabolism; Propanoate metabolism; Pantothenate and CoA biosynthesis
